Pyruvate metabolism in Ruminococcus albus 8
Subsystem of AGORA2 Ruminococcus albus 8, a genome-scale metabolic model of Ruminococcus albus 8, version 2.01. It holds 18 reactions and 29 genes.

reaction | equation | compartment | EC | gene rule | PMID
ACALD: acetaldehyde dehydrogenase (acetylating) | Acetaldehyde + CoA + NAD+ <=> Acetyl-CoA + H+ + NADH | cytosol | 1.2.1.10 | CUS_RS07305 or CUS_RS15840 | -
ACCOACL: Acetyl-CoA:carbon-dioxide ligase (ADP-forming) | Acetyl-CoA + Carboxybiotin-carboxyl-carrier protein => Holocarboxylase (biotin covalent bound to Lys residue of apoC) + Malonyl-CoA | cytosol | 6.4.1.2 | (CUS_RS04655 or CUS_RS08345) and (CUS_RS04650 or CUS_RS08345) | -
POR4: Pyruvate-flavodoxin oxidoreductase (EC 1.2.7.-) | Acetyl-CoA + CO2 + Reduced ferredoxin <=> CoA + Oxidized ferredoxin + H+ + Pyruvate | cytosol | 1.2.7.1 | CUS_RS05010 | -
HOHPL: 4-hydroxy-2-oxohexanoate pyruvate-lyase (propanal-forming) | Propanal + Pyruvate <=> 4-Hydroxy-2-oxohexanoate | cytosol | - | CUS_RS17125 | -
PFL: pyruvate formate lyase | CoA + Pyruvate => Acetyl-CoA + Formate | cytosol | 2.3.1.54 | (CUS_RS06640 or CUS_RS06630) or CUS_RS08540 | -
PTAr: phosphotransacetylase | Acetyl-CoA + phosphate <=> Acetyl phosphate + CoA | cytosol | 2.3.1.8 | WP_002852560.1 or CUS_RS15605 | -
ACKr: acetate kinase | Acetate + ATP <=> Acetyl phosphate + ADP | cytosol | 2.7.2.1 | WP_002849528.1 or CUS_RS07880 | -
ACYP_2: acylphosphatase (2) | Acetyl phosphate + H2O => Acetate + H+ + phosphate | cytosol | 3.6.1.7 | CUS_RS01240 | -
ACTNR: (R)-Acetoin racemase | (R)-Acetoin <=> (S)-Acetoin | cytosol | - | WP_037276824.1 or CUS_RS06895 | -
ALCD19: alcohol dehydrogenase (glycerol) | D-Glyceraldehyde + H+ + NADH <=> Glycerol + NAD+ | cytosol | 1.1.1.1 | CUS_RS07305 or CUS_RS15840 or CUS_RS07055 or WP_002848737.1 | -
ALCD4: alcohol dehydrogenase (butanol) | butanol + NAD+ <=> Butanal + H+ + NADH | cytosol | 1.1.1.- | CUS_RS08765 and unknown gene | -
GLYOX: Hydroxyacylglutathione Hydrolase | H2O + (R)-S-lactoylglutathionate(1-) => Reduced glutathione + H+ + D-lactate | cytosol | 3.1.2.6 | WP_002849516.1 or CUS_RS08045 | -
LCAR2: Lactaldehyde reductase (glycolaldehyde) | glycolaldehyde + H+ + NADH <=> 1,2-Ethanediol + NAD+ | cytosol | - | WP_002847032.1 or CUS_RS01260 | -
L_LACD: L-Lactate dehydrogenase, irreversible | 2 Ferricytochrome c + L-lactate => 2 Ferrocytochrome C + 2 H+ + Pyruvate | cytosol | - | WP_002852867.1 or CUS_RS16520 | -
L_LACD2: L-Lactate dehydrogenase (ubiquinone) | L-lactate + Ubiquinone-8 => Pyruvate + Ubiquinol-8 | cytosol | 1.1.2.3 | CUS_RS16520 or WP_002852867.1 | -
L_LACD3: L-Lactate dehydrogenase (menaquinone) | L-lactate + Menaquinone 8 => Menaquinol 8 + Pyruvate | cytosol | 1.1.2.3 | CUS_RS16520 or WP_002852867.1 | -
ME2: Malic Enzyme (NADP) | L-malate + NADP+ => CO2 + NADPH + Pyruvate | cytosol | 1.1.1.40 | CUS_RS06835 | -
MGSA: Methylglyoxal Synthase | Dihydroxyacetone phosphate => methylglyoxal + phosphate | cytosol | 4.2.3.3 | CUS_RS15940 or WP_004167515.1 | -